Clusters of the STRING functional association network
Organism: Zunongwangia profunda SM-A87

Thiamine metabolic process: thiS, thiC, ZPR_RS00680, thiE, thiG, thiH, thiL, tenA, thiD, thiE-2, thiM, ZPR_RS09500, rsgA
Thiamine monophosphate synthase, and Ribokinase-like: ZPR_RS00680, thiE, tenA, thiD, thiE-2, thiM
Alkaline phosphatase, and GTP cyclohydrolase I: ZPR_RS05640, ZPR_RS08015, ZPR_RS09315, ZPR_RS09320, folE, ZPR_RS15120, folE-2
Mostly uncharacterized, incl. Class II aldolase/adducin N-terminal, and Histidinol-phosphate transaminase activity: ZPR_RS04850, ZPR_RS04855, ZPR_RS07340, ZPR_RS07345, ZPR_RS07350, ZPR_RS07355, ZPR_RS07365, ZPR_RS09305, ZPR_RS09310, ZPR_RS09325, ZPR_RS12450, ZPR_RS12455
Mixed, incl. Histidinol-phosphate transaminase activity, and Proton-transporting V-type ATPase complex: ZPR_RS04850, ZPR_RS04855, ZPR_RS09305, ZPR_RS09310, ZPR_RS09325, ZPR_RS12450, ZPR_RS12455
Mixed, incl. Class II aldolase/adducin N-terminal, and Nucleobase transport: ZPR_RS07340, ZPR_RS07345, ZPR_RS07350, ZPR_RS07355, ZPR_RS07365
Mixed, incl. Acetylxylan esterase activity, and Carboxylesterase, type B: ZPR_RS01730, ZPR_RS01735, ZPR_RS01740, ZPR_RS07320, ZPR_RS07325, ZPR_RS07605, ZPR_RS15280, ZPR_RS17610, ZPR_RS20440, ZPR_RS20445, ZPR_RS20450, ZPR_RS20455
Mixed, incl. Alpha/beta hydrolase fold, and Acetylxylan esterase activity: ZPR_RS01730, ZPR_RS01735, ZPR_RS01740, ZPR_RS07605, ZPR_RS15280, ZPR_RS17610
Mixed, incl. RNA polymerase sigma-70 region 2, and TonB-dependent receptor-like: ZPR_RS00720, ZPR_RS00725, ZPR_RS00730, ZPR_0150, ZPR_RS00855, ZPR_RS01095, ZPR_RS01100, ZPR_RS01870, ZPR_RS01875, ZPR_RS03370, ZPR_RS03375, ZPR_RS05150, ZPR_1220, ZPR_1221, ZPR_RS05855, ZPR_RS05860, ZPR_RS05895, ZPR_RS07560, ZPR_RS07565, ZPR_RS07570, ZPR_RS07575, ZPR_RS07580, ZPR_RS08305, ZPR_RS09630, ZPR_RS11185, ZPR_RS12100, ZPR_RS12105, ZPR_RS22980, ZPR_RS13605, ZPR_2869, ZPR_RS13610, ZPR_RS13615, ZPR_RS15185, ZPR_RS15190, ZPR_RS15195, ZPR_RS15200, ZPR_RS15600, ZPR_RS15605, ZPR_RS15645, ZPR_3309, ZPR_3310, ZPR_RS16830, ZPR_RS18115, ZPR_RS19125, ZPR_RS19130, ZPR_RS19135, ZPR_RS19140, ZPR_RS20560, ZPR_RS20565, ZPR_RS20570, ZPR_RS20575, ZPR_RS20580, ZPR_RS22125
Mixed, incl. RNA polymerase sigma-70 region 2, and FecR protein: ZPR_RS01095, ZPR_RS01100, ZPR_RS01870, ZPR_RS01875, ZPR_RS03370, ZPR_RS03375, ZPR_RS05150, ZPR_1220, ZPR_1221, ZPR_RS05855, ZPR_RS05860, ZPR_RS05895, ZPR_RS07560, ZPR_RS07565, ZPR_RS07570, ZPR_RS07575, ZPR_RS07580, ZPR_RS08305, ZPR_RS09630, ZPR_RS11185, ZPR_RS12100, ZPR_RS12105, ZPR_RS15185, ZPR_RS15190, ZPR_RS15195, ZPR_RS15200, ZPR_RS15600, ZPR_RS15605, ZPR_RS15645, ZPR_RS16830, ZPR_RS18115, ZPR_RS19140, ZPR_RS20560, ZPR_RS20565, ZPR_RS20570, ZPR_RS20575, ZPR_RS20580
RNA polymerase sigma-70 region 2, and FecR protein: ZPR_RS01095, ZPR_RS01100, ZPR_RS01870, ZPR_RS01875, ZPR_RS03370, ZPR_RS03375, ZPR_RS05150, ZPR_RS05895, ZPR_RS08305, ZPR_RS09630, ZPR_RS11185, ZPR_RS12100, ZPR_RS12105, ZPR_RS15185, ZPR_RS15190, ZPR_RS15195, ZPR_RS15200, ZPR_RS15600, ZPR_RS15605, ZPR_RS15645, ZPR_RS16830, ZPR_RS18115, ZPR_RS19140, ZPR_RS20560, ZPR_RS20565, ZPR_RS20570, ZPR_RS20575, ZPR_RS20580
RNA polymerase sigma-70 region 2, and Protein FecR, C-terminal: ZPR_RS01095, ZPR_RS01100, ZPR_RS01870, ZPR_RS01875, ZPR_RS03370, ZPR_RS03375, ZPR_RS05150, ZPR_RS05895, ZPR_RS08305, ZPR_RS09630, ZPR_RS11185, ZPR_RS12100, ZPR_RS12105, ZPR_RS15185, ZPR_RS15190, ZPR_RS15195, ZPR_RS15200, ZPR_RS15600, ZPR_RS15605, ZPR_RS15645, ZPR_RS16830, ZPR_RS18115, ZPR_RS19140
RNA polymerase sigma-70 region 2, and Protein FecR, C-terminal: ZPR_RS01095, ZPR_RS01100, ZPR_RS01870, ZPR_RS01875, ZPR_RS03370, ZPR_RS03375, ZPR_RS05150, ZPR_RS08305, ZPR_RS09630, ZPR_RS11185, ZPR_RS15600, ZPR_RS15605, ZPR_RS16830, ZPR_RS18115, ZPR_RS19140
RNA polymerase sigma factor 70, region 4 type 2: ZPR_RS01870, ZPR_RS03370, ZPR_RS03375, ZPR_RS05150, ZPR_RS08305, ZPR_RS09630, ZPR_RS11185, ZPR_RS16830, ZPR_RS18115, ZPR_RS19140
Sigma-70, region 4, and RNA polymerase sigma-70, Bacteroidetes type: ZPR_RS05150, ZPR_RS08305, ZPR_RS11185, ZPR_RS16830, ZPR_RS18115
Mixed, incl. DNA topoisomerase, type IIA-like domain superfamily, and Tricarboxylic acid metabolic process: ZPR_RS12025, ZPR_RS12030, mscL, ZPR_RS12920, ZPR_RS12925, ZPR_RS12930
Mixed, incl. Armadillo-like helical, and Sigma-70, region 4: ZPR_RS15185, ZPR_RS15190, ZPR_RS15195, ZPR_RS15200, ZPR_RS15645
Mixed, incl. FecR protein, and Sigma-70, region 4: ZPR_RS20560, ZPR_RS20565, ZPR_RS20570, ZPR_RS20575, ZPR_RS20580
Mixed, incl. Protein serine/threonine kinase activity, and Sigma-70, region 4: ZPR_RS07560, ZPR_RS07565, ZPR_RS07570, ZPR_RS07575, ZPR_RS07580
Mixed, incl. PepSY-associated TM protein, and DEDD transposase family: ZPR_RS00720, ZPR_RS00725, ZPR_RS00730, ZPR_0150, ZPR_RS00855, ZPR_RS22980, ZPR_RS13605, ZPR_2869, ZPR_RS13610, ZPR_RS13615, ZPR_3309, ZPR_3310, ZPR_RS19125, ZPR_RS19130, ZPR_RS19135, ZPR_RS22125
Mixed, incl. PepSY-associated TM protein, and Siderophore transmembrane transport: ZPR_RS00720, ZPR_RS00725, ZPR_RS00730, ZPR_0150, ZPR_RS13605, ZPR_2869, ZPR_RS13610, ZPR_RS13615, ZPR_RS19125, ZPR_RS19130, ZPR_RS19135
PepSY-associated TM protein, and TonB-dependent siderophore receptor: ZPR_RS00720, ZPR_RS00725, ZPR_RS19125, ZPR_RS19130, ZPR_RS19135
DEDD transposase family, and Transposase, IS116/IS110/IS902: ZPR_RS00855, ZPR_RS22980, ZPR_3309, ZPR_3310, ZPR_RS22125
Mostly uncharacterized, incl. Periplasmic binding protein, and TonB-dependent receptor-like: ZPR_RS01900, ZPR_RS01905, ZPR_RS01910, ZPR_0397, ZPR_RS01915, ZPR_RS01920, ZPR_RS01925, ZPR_RS01930, ZPR_RS01935, ZPR_RS01940, ZPR_RS01945, ZPR_RS01950, ZPR_RS06780, ZPR_1575, ZPR_RS07475, ZPR_RS07480, ZPR_RS07485, ZPR_RS07490, ZPR_RS07495, ZPR_RS07500, ZPR_RS07505, ZPR_RS07510, ZPR_RS09735, ZPR_RS09740, ZPR_RS09745, ZPR_RS09750, rmuC, ZPR_RS09760, ZPR_RS09765, ZPR_RS09770, ZPR_RS09775, ZPR_RS09780, ZPR_RS09785, ZPR_RS22600, ZPR_RS14300, ZPR_RS14305, ZPR_RS14310, xylE, ZPR_3028, ZPR_RS14935, ZPR_3290, ZPR_RS15585, ZPR_RS15590, ZPR_RS17040
Mostly uncharacterized, incl. Periplasmic binding protein, and FecCD transport family: ZPR_RS01900, ZPR_RS01905, ZPR_RS01910, ZPR_0397, ZPR_RS01915, ZPR_RS01920, ZPR_RS01925, ZPR_RS01930, ZPR_RS01935, ZPR_RS01940, ZPR_RS01945, ZPR_RS01950, ZPR_RS06780, ZPR_RS09735, ZPR_RS09740, ZPR_RS09745, ZPR_RS09750, rmuC, ZPR_RS09760, ZPR_RS09765, ZPR_RS09770, ZPR_RS09775, ZPR_RS09780, ZPR_RS09785, ZPR_RS22600, ZPR_RS14300, ZPR_RS14305, ZPR_RS14310, xylE, ZPR_3028, ZPR_RS14935
Mixed, incl. Periplasmic binding protein, and FecCD transport family: ZPR_RS01900, ZPR_RS01905, ZPR_RS01910, ZPR_0397, ZPR_RS01915, ZPR_RS01920, ZPR_RS01925, ZPR_RS01930, ZPR_RS01935, ZPR_RS01940, ZPR_RS01945, ZPR_RS01950, ZPR_RS06780, ZPR_RS09735, ZPR_RS09740, ZPR_RS09745, ZPR_RS09750, rmuC, ZPR_RS09760, ZPR_RS09765, ZPR_RS09770, ZPR_RS09775, ZPR_RS09780, ZPR_RS09785, ZPR_RS14935
Mixed, incl. Periplasmic binding protein, and FecCD transport family: ZPR_RS01915, ZPR_RS01920, ZPR_RS01925, ZPR_RS01930, ZPR_RS01935, ZPR_RS01940, ZPR_RS01945, ZPR_RS01950, ZPR_RS06780, ZPR_RS09760, ZPR_RS09765, ZPR_RS09770, ZPR_RS14935
Periplasmic binding protein, and FecCD transport family: ZPR_RS01915, ZPR_RS01920, ZPR_RS01925, ZPR_RS01930, ZPR_RS09760, ZPR_RS09765, ZPR_RS09770, ZPR_RS14935
Mixed, incl. TonB-dependent receptor-like: ZPR_RS01935, ZPR_RS01940, ZPR_RS01945, ZPR_RS01950, ZPR_RS06780
Mixed, incl. Sodium Bile acid symporter family, and Cytosolic acyl coenzyme A thioester hydrolase: ZPR_RS09735, ZPR_RS09740, ZPR_RS09745, ZPR_RS09750, rmuC
Mixed, incl. Peptidoglycan biosynthesis, and Cell division: ZPR_RS00455, ZPR_RS02975, rodA, mrdA, ZPR_RS03175, mreC, ZPR_RS03185, ddl, ZPR_RS04035, tgt, mtaB, murA, ZPR_RS12135, ZPR_2859, ZPR_RS13570, ZPR_RS13575, ZPR_RS14410, ZPR_RS16630, rlmN, queA, mltG, ZPR_RS17020, ZPR_RS17030, murB, ZPR_RS17820, ftsZ, ftsA, ZPR_RS18005, murC, murG, ZPR_RS18020, murD, mraY, murE, ZPR_RS18040, ZPR_RS18045, rsmH, mraZ, ZPR_RS18430, murF, miaB, ZPR_RS21005, uppP, ZPR_RS21570, alr
Cell division, and Penicillin-binding protein, transpeptidase: ZPR_RS00455, rodA, mrdA, ZPR_RS03175, mreC, ZPR_RS03185, ddl, ZPR_RS04035, murA, ZPR_RS12135, ZPR_2859, ZPR_RS13570, ZPR_RS13575, mltG, ZPR_RS17020, ZPR_RS17030, murB, ftsZ, ftsA, ZPR_RS18005, murC, murG, ZPR_RS18020, murD, mraY, murE, ZPR_RS18040, ZPR_RS18045, rsmH, mraZ, ZPR_RS18430, murF, ZPR_RS21005, alr
Mixed, incl. Sugar/inositol transporter, and Carboxypeptidase regulatory-like domain: ZPR_RS22600, ZPR_RS14300, ZPR_RS14305, ZPR_RS14310, xylE
Mixed, incl. Di-haem cytochrome c peroxidase, and Methanobactin biosynthesis cassette protein MbnP-like: ZPR_1575, ZPR_RS07475, ZPR_RS07480, ZPR_RS07485, ZPR_RS07490, ZPR_RS07495, ZPR_RS07500, ZPR_RS07505, ZPR_RS07510, ZPR_RS17040
Mixed, incl. Regulation of protein targeting: ZPR_1575, ZPR_RS07475, ZPR_RS07480, ZPR_RS07485, ZPR_RS17040
Regulation of cell shape, and Penicillin-binding protein, transpeptidase: ZPR_RS00455, rodA, mrdA, ZPR_RS03175, mreC, ZPR_RS03185, ddl, murA, ZPR_RS12135, murB, ftsZ, ftsA, ZPR_RS18005, murC, murG, ZPR_RS18020, murD, mraY, murE, ZPR_RS18040, ZPR_RS18045, rsmH, mraZ, ZPR_RS18430, murF, alr
Di-haem cytochrome c peroxidase, and Methanobactin biosynthesis cassette protein MbnP-like: ZPR_RS07490, ZPR_RS07495, ZPR_RS07500, ZPR_RS07505, ZPR_RS07510
Cell cycle, and D-Alanine metabolism: ddl, murA, murB, ftsZ, ftsA, ZPR_RS18005, murC, murG, ZPR_RS18020, murD, mraY, murE, ZPR_RS18040, ZPR_RS18430, murF, alr
Mixed, incl. beta-Lactam resistance, and Acriflavin resistance protein: ZPR_RS01395, ZPR_RS01400, ZPR_RS01405, ZPR_RS01410, ZPR_RS03315, ZPR_RS03320, ZPR_RS07245, ZPR_RS07525, ZPR_RS07530, ZPR_RS07535, ZPR_RS07540, ZPR_RS07595, ZPR_RS08365, ZPR_RS08370, ZPR_RS08545, ZPR_RS08550, ZPR_RS23855, ZPR_RS23860, ZPR_RS08995, ZPR_RS09285, ZPR_RS09290, ZPR_RS09295, ZPR_RS10565, ZPR_RS10570, ZPR_RS23700, ZPR_RS10575, ZPR_RS10580, ZPR_RS11930, ZPR_RS11940, ZPR_RS11945, ZPR_RS11950, ZPR_RS11955, ZPR_RS19405, ZPR_RS19410, ZPR_RS19415, ZPR_RS19420, ZPR_RS19560, ZPR_RS19565, ZPR_RS19570, ZPR_RS19575, ZPR_RS19580, ZPR_RS19585, ZPR_RS20545, ZPR_RS20550, ZPR_RS20555, ZPR_RS20690, ZPR_RS20695, ZPR_RS20700, ZPR_4555, ZPR_RS21575, ZPR_RS21580, ZPR_RS21585, ZPR_RS21590
Mixed, incl. beta-Lactam resistance, and Acriflavin resistance protein: ZPR_RS01395, ZPR_RS01400, ZPR_RS01405, ZPR_RS01410, ZPR_RS03315, ZPR_RS03320, ZPR_RS07245, ZPR_RS07525, ZPR_RS07530, ZPR_RS07535, ZPR_RS07540, ZPR_RS07595, ZPR_RS08365, ZPR_RS08370, ZPR_RS08545, ZPR_RS08550, ZPR_RS23855, ZPR_RS23860, ZPR_RS08995, ZPR_RS09285, ZPR_RS09290, ZPR_RS09295, ZPR_RS10565, ZPR_RS10570, ZPR_RS23700, ZPR_RS10575, ZPR_RS10580, ZPR_RS11930, ZPR_RS11940, ZPR_RS11945, ZPR_RS11950, ZPR_RS11955, ZPR_RS19405, ZPR_RS19410, ZPR_RS19415, ZPR_RS19420, ZPR_RS20545, ZPR_RS20550, ZPR_RS20555, ZPR_RS20690, ZPR_RS20695, ZPR_RS20700, ZPR_4555, ZPR_RS21575, ZPR_RS21580, ZPR_RS21585, ZPR_RS21590
